Organism: Homo sapiens

Components:
1. ZNF646 (Zinc finger protein 646, UniProt O15015)
2. CDKN2A (Tumor suppressor ARF, UniProt Q8N726)
3. ZNF408 (Zinc finger protein 408, UniProt Q9H9D4)
4. MYNN (Myoneurin, UniProt Q9NPC7)
5. CRIM1 (Cysteine-rich motor neuron 1 protein, UniProt Q9NZV1)

hu.MAP: huMAP3_14892.1
Evidence: machine learning method evidence used in automatic assertion (ECO:0008004)

Complex: Predicted complex CDKN2A-CRIM1-MYNN-ZNF408 and others
Complex Portal accession: CPX-20349